MapMan bin: Vesicle trafficking > post-Golgi trafficking > vesicle tethering > GARP/EARP complexes > GARP-specific component VPS54
Species: Miscanthus sinensis
Database: MapMan bin assignment (PLAZA 5.0)
Identifier: 22.3.4.8.4
Parent bin: Vesicle trafficking > post-Golgi trafficking > vesicle tethering > GARP/EARP complexes

Genes assigned to this bin (2):
- Misin11G020700
- Misin12G026800
